# Araha.18278s0001 targets

Organism: Arabidopsis halleri
Source: PlantRegMap
Method: promoter scan with the factor's binding motif, no further support

Genes with the motif in their promoter (141):
Araha.27034s0002, Araha.11097s0010, Araha.50753s0003, Araha.18293s0001, Araha.18120s0001, Araha.2941s0002, Araha.13387s0001, Araha.13660s0003, Araha.22441s0005, Araha.0391s0003, Araha.4881s0016, Araha.3072s0005, Araha.20031s0001, Araha.2878s0024, Araha.59871s0002, Araha.7812s0001, Araha.1277s0008, Araha.4309s0008, Araha.45809s0004, Araha.1832s0003, Araha.12280s0002, Araha.10203s0004, Araha.27097s0001, Araha.0773s0002, Araha.35975s0004,
Araha.1164s0004, Araha.12420s0006, Araha.5712s0001, Araha.5540s0004, Araha.64171s0001, Araha.17613s0002, Araha.8353s0001, Araha.1854s0003, Araha.0764s0001, Araha.39620s0001, Araha.6900s0010, Araha.7505s0008, Araha.2176s0002, Araha.8819s0008, Araha.4657s0005, Araha.21141s0001, Araha.6170s0001, Araha.24127s0009, Araha.2615s0003, Araha.13019s0002, Araha.18004s0005, Araha.27935s0001, Araha.25486s0003, Araha.2280s0005, Araha.0091s0002,
Araha.10656s0011, Araha.9032s0004, Araha.2818s0002, Araha.6938s0003, Araha.6542s0012, Araha.1323s0013, Araha.5789s0003, Araha.8175s0017, Araha.1578s0011, Araha.1295s0019, Araha.2296s0027, Araha.13516s0006, Araha.1325s0007, Araha.6751s0003, Araha.7612s0019, Araha.1138s0020, Araha.13696s0006, Araha.3012s0002, Araha.1832s0006, Araha.24337s0005, Araha.11756s0362, Araha.41812s0002, Araha.0391s0004, Araha.15684s0001, Araha.66206s0001,
Araha.2672s0001, Araha.1276s0003, Araha.17454s0007, Araha.4956s0004, Araha.28272s0005, Araha.59973s0001, Araha.26165s0003, Araha.4685s0006, Araha.7900s0001, Araha.24127s0005, Araha.3282s0009, Araha.8678s0003, Araha.28901s0002, Araha.0550s0022, Araha.30886s0003, Araha.2321s0002, Araha.9379s0010, Araha.18459s0007, Araha.41700s0001, Araha.55989s0001, Araha.3134s0006, Araha.18004s0006, Araha.0687s0006, Araha.24257s0001, Araha.3868s0020,
Araha.1854s0002, Araha.3287s0022, Araha.28272s0004, Araha.5597s0010, Araha.19708s0003, Araha.3134s0018, Araha.26953s0001, Araha.1122s0003, Araha.0323s0006, Araha.19218s0006, Araha.17083s0009, Araha.30022s0007, Araha.37940s0001, Araha.11756s0097, Araha.16790s0001, Araha.3931s0006, Araha.7363s0002, Araha.0091s0004, Araha.12871s0001, Araha.6353s0003, Araha.13755s0003, Araha.3111s0001, Araha.1416s0004, Araha.13696s0005, Araha.8625s0010,
Araha.31379s0005, Araha.1790s0008, Araha.13755s0002, Araha.2637s0015, Araha.0550s0010, Araha.5675s0004, Araha.14713s0001, Araha.66739s0004, Araha.14286s0004, Araha.4940s0011, Araha.33216s0002, Araha.3499s0005, Araha.1474s0011, Araha.40216s0005, Araha.5942s0001, Araha.8678s0011
